# RPS26
Organism: Homo sapiens
Evidence: text mining, prediction, high-throughput screens or automatic expansion of pathway diagrams; not curated as such by hand
Identifier: P62854
Protein name: Small ribosomal subunit protein eS26

Text-mined or predicted regulation:
- Transcription factors without a cited paper, each regulates transcription of RPS26: CTCF, E2F1, ETS1, FOS, HNF4A, STAT1, TFAP2C [PAZAR, DoRothEA confidence D]; PAX6, ZNF197 [ReMap, DoRothEA confidence D]; TBP [ENCODE-proximal]